A KEGG organism pathway
Organism: Persicimonas caeni (Prokaryotes > Bacteria > Deltaproteobacteria > Persicimonas)
Genes are placed on KEGG's reference pathway by orthology. The organism may not use every step.

Reactions
O-1-Alk-1-enyl-2-acyl-sn-glycero-3-phosphoethanolamine => 2-Acyl-1-(1-alkenyl)-sn-glycero-3-phosphate. O-1-Alk-1-enyl-2-acyl-sn-glycero-3-phosphoethanolamine + H2O <=> 2-Acyl-1-(1-alkenyl)-sn-glycero-3-phosphate + Ethanolamine (R07385, EC 3.1.4.4). Catalysed by phospholipase D1/2: FRD00_29525.
Acylglycerone phosphate => O-Alkylglycerone phosphate. Acylglycerone phosphate + Long-chain alcohol <=> O-Alkylglycerone phosphate + Long-chain acid anion (R04311, EC 2.5.1.26). Catalysed by alkyldihydroxyacetonephosphate synthase: FRD00_12040, FRD00_19465.

The pathway described above: Ether lipid metabolism - Persicimonas caeni
KEGG pathway pcay00565
Class: Metabolism > Lipid metabolism
